Heme O biosynthesis in Microbulbifer donghaiensis

Class: Porphyrin-containing compound metabolism. Proteins placed by automatic annotation (unreviewed entries).

Sub-pathway: heme O from protoheme
Step 1 of 1: heme o synthase (EC 2.5.1.141). Genes: cyoE (SAMN04487965_1991, A0A1M5AWC4)
  heme b + (2E,6E)-farnesyl diphosphate + H2O = Fe(II)-heme o + diphosphate [RHEA:28070]
